Coenzyme A biosynthesis in Leeuwenhoekiella blandensis MED217

Class: Cofactor biosynthesis. Proteins placed by automatic annotation (unreviewed entries).

Sub-pathway: CoA from (R)-pantothenate
Step 1 of 5: pantothenate kinase (EC 2.7.1.33). Genes: coaX (MED217_03340, A3XQV2)
  (R)-pantothenate + ATP = (R)-4'-phosphopantothenate + ADP + H(+) [RHEA:16373]
Step 3 of 5: phosphopantothenoylcysteine decarboxylase (EC 4.1.1.36); phosphopantothenate--cysteine ligase (CTP) (EC 6.3.2.5). Genes: coaBC (MED217_08125, A3XRN4)
  N-[(R)-4-phosphopantothenoyl]-L-cysteine + H(+) = (R)-4'-phosphopantetheine + CO2 [RHEA:16793]
  (R)-4'-phosphopantothenate + L-cysteine + CTP = N-[(R)-4-phosphopantothenoyl]-L-cysteine + CMP + diphosphate + H(+) [RHEA:19397]
Step 4 of 5: pantetheine-phosphate adenylyltransferase (EC 2.7.7.3). Genes: coaD (MED217_13856, A3XR48)
  (R)-4'-phosphopantetheine + ATP + H(+) = 3'-dephospho-CoA + diphosphate [RHEA:19801]
Step 5 of 5: dephospho-CoA kinase (EC 2.7.1.24). Genes: coaE (MED217_08155, A3XRM7)
  3'-dephospho-CoA + ATP = ADP + CoA + H(+) [RHEA:18245]
